Organism: Paenibacillus sacheonensis. Proteins placed by automatic annotation (unreviewed entries).

Sub-pathway: L-homocysteine from S-adenosyl-L-homocysteine
Step 1 of 1: adenosylhomocysteinase (EC 3.13.2.1). Genes: ahcY (GT003_24895, A0A7X4YTE9)
  S-adenosyl-L-homocysteine + H2O = L-homocysteine + adenosine [RHEA:21708]

Pathway: L-homocysteine biosynthesis (amino-acid biosynthesis) in Paenibacillus sacheonensis.
